EMBL GEMs Erythrobacter nanhaisediminis CGMCC 1 7715: Arginine and proline metabolism
Organism: Erythrobacter nanhaisediminis CGMCC 1 7715
29 reactions and 28 genes.
The model file names no subsystems; reactions are grouped by the subsystem or pathway that their identifiers have in BiGG, VMH, KEGG or MetaCyc, so a group may be only a fragment of its pathway.

1. Acetylornithine deacetylase (ACODA), EC 3.5.1.16
   N2-Acetyl-L-ornithine + H2O -> Acetate + Ornithine  (cytosol)
   Genes: WP_090481051.1

2. Ornithine carbamoyltransferase (OCBT), EC 2.1.3.3
   Carbamoyl phosphate + Ornithine <-> L-Citrulline + H+ + Phosphate  (cytosol)
   Genes: WP_090477297.1

3. Argininosuccinate synthase (ARGSS), EC 6.3.4.5
   L-Aspartate + ATP + L-Citrulline -> AMP + N(omega)-(L-Arginino)succinate + H+ + Diphosphate  (cytosol)
   Genes: WP_090478681.1

4. Argininosuccinate lyase (ARGSL), EC 4.3.2.1
   N(omega)-(L-Arginino)succinate <-> L-Arginine + Fumarate  (cytosol)
   Genes: WP_090482008.1

5. Arginine succinyltransferase (AST), EC 2.3.1.109
   L-Arginine + Succinyl-CoA -> CoA + H+ + N2-Succinyl-L-arginine  (cytosol)
   Genes: WP_090481048.1

6. Succinylarginine dihydrolase (SADH), EC 3.5.3.23
   2 H+ + 2 H2O + N2-Succinyl-L-arginine -> CO2 + 2 Ammonium + N2-Succinyl-L-ornithine  (cytosol)
   Genes: WP_090477295.1 or WP_090481584.1

7. Succinylornithine transaminase (SOTA), EC 2.6.1.81
   2-Oxoglutarate + N2-Succinyl-L-ornithine -> L-Glutamate + N2-Succinyl-L-glutamate 5-semialdehyde  (cytosol)
   Genes: WP_090477295.1 or WP_090481584.1

8. N-acetylglutamate synthase (ACGS), EC 2.3.1.1
   Acetyl-CoA + L-Glutamate -> N-Acetyl-L-glutamate + CoA + H+  (cytosol)
   Genes: WP_090482716.1

9. Acetylglutamate kinase (ACGK), EC 2.7.2.8
   N-Acetyl-L-glutamate + ATP -> N-Acetyl-L-glutamyl 5-phosphate + ADP  (cytosol)
   Genes: WP_090478317.1

10. N-acetyl-g-glutamyl-phosphate reductase (AGPR), EC 1.2.1.38
   N-Acetyl-L-glutamate 5-semialdehyde + NADP+ + Phosphate <-> N-Acetyl-L-glutamyl 5-phosphate + H+ + NADPH  (cytosol)
   Genes: WP_090480783.1

11. Acetylornithine transaminase (ACOTA), EC 2.6.1.11
   N2-Acetyl-L-ornithine + 2-Oxoglutarate <-> N-Acetyl-L-glutamate 5-semialdehyde + L-Glutamate  (cytosol)
   Genes: WP_090477295.1

12. N-acetylornithine deacetylase (NACODA)
   N-Acetyl-L-glutamate 5-semialdehyde + H2O -> Acetate + L-Glutamate 5-semialdehyde  (cytosol)
   Genes: WP_090481051.1

13. L-glutamate 5-semialdehyde dehydratase (spontaneous) (G5SADs)
   L-Glutamate 5-semialdehyde -> 1-Pyrroline-5-carboxylate + H+ + H2O  (cytosol)
   Genes: none (spontaneous)

14. 1-pyrroline-5-carboxylate dehydrogenase (P5CD), EC 1.5.1.12
   1-Pyrroline-5-carboxylate + 2 H2O + NAD+ -> L-Glutamate + H+ + NADH  (cytosol)
   Genes: WP_090476767.1

15. Glutamate 5-kinase (GLU5K), EC 2.7.2.11
   ATP + L-Glutamate -> ADP + L-Glutamate 5-phosphate  (cytosol)
   Genes: WP_090479607.1 or WP_090481952.1

16. Glutamate-5-semialdehyde dehydrogenase (G5SD), EC 1.2.1.41
   L-Glutamate 5-phosphate + H+ + NADPH -> L-Glutamate 5-semialdehyde + NADP+ + Phosphate  (cytosol)
   Genes: WP_090479613.1

17. Pyrroline-5-carboxylate reductase (P5CR), EC 1.5.1.2
   1-Pyrroline-5-carboxylate + 2 H+ + NADPH -> NADP+ + L-Proline  (cytosol)
   Genes: WP_090479611.1

18. Proline dehydrogenase (PROD2), EC 1.5.99.8
   FAD + L-Proline -> 1-Pyrroline-5-carboxylate + FADH2 + H+  (cytosol)
   Genes: WP_090476767.1

19. Succinylglutamic semialdehyde dehydrogenase (SGSAD), EC 1.2.1.71
   H2O + NAD+ + N2-Succinyl-L-glutamate 5-semialdehyde -> 2 H+ + NADH + N2-Succinyl-L-glutamate  (cytosol)
   Genes: WP_090482401.1

20. Succinylglutamate desuccinylase (SGDS), EC 3.5.1.96
   H2O + N2-Succinyl-L-glutamate -> L-Glutamate + Succinate  (cytosol)

21. Ornithine Decarboxylase (ORNDC), EC 4.1.1.17
   H+ + Ornithine -> CO2 + Putrescine  (cytosol)
   Genes: WP_090479428.1 or WP_090482629.1

22. Putrescine Transaminase (PTRCTA), EC 2.6.1.82
   2-Oxoglutarate + Putrescine -> 4-Aminobutanal + L-Glutamate  (cytosol)

23. Aminobutyraldehyde dehydrogenase (ABUTD), EC 1.2.1.3
   4-Aminobutanal + H2O + NAD+ -> 4-Aminobutanoate + 2 H+ + NADH  (cytosol)
   Genes: WP_090477840.1

24. 4-aminobutyrate transaminase (ABTA), EC 2.6.1.19
   4-Aminobutanoate + 2-Oxoglutarate -> L-Glutamate + Succinic semialdehyde  (cytosol)
   Genes: WP_090477295.1

25. Succinate-semialdehyde dehydrogenase (NAD) (SSALx), EC 1.2.1.24
   H2O + NAD+ + Succinic semialdehyde -> 2 H+ + NADH + Succinate  (cytosol)
   Genes: WP_090477840.1 or WP_090479034.1

26. Succinate-semialdehyde dehydrogenase (NADP) (SSALy), EC 1.2.1.79
   H2O + NADP+ + Succinic semialdehyde -> 2 H+ + NADPH + Succinate  (cytosol)
   Genes: WP_090476476.1 or WP_090477370.1 or WP_090477840.1 or WP_090479034.1 or WP_090479087.1

27. Ornithine transaminase (ORNTA), EC 2.6.1.13
   2-Oxoglutarate + Ornithine -> L-Glutamate + L-Glutamate 5-semialdehyde  (cytosol)
   Genes: WP_090477295.1

28. Aminopeptidase (pro-gly) (AMPTASEPG)
   H2O + L-Prolinylglycine -> Glycine + L-Proline  (cytosol)
   Genes: WP_090478437.1 or WP_090480789.1 or WP_090481066.1

29. Carbamoyl-phosphate synthase (glutamine-hydrolysing) (CBPS), EC 6.3.5.5
   2 ATP + L-Glutamine + H2O + Bicarbonate -> 2 ADP + Carbamoyl phosphate + L-Glutamate + 2 H+ + Phosphate  (cytosol)
   Genes: WP_090482953.1 or WP_090482959.1 or (WP_090482953.1 and WP_090482959.1)